Organism: Neolewinella xylanilytica. Proteins placed by automatic annotation (unreviewed entries).

Sub-pathway: phosphatidylethanolamine from CDP-diacylglycerol
Step 2 of 2: phosphatidylserine decarboxylase (EC 4.1.1.65). Genes: psd (CLV84_1284, A0A2S6IA36)
  a 1,2-diacyl-sn-glycero-3-phospho-L-serine + H(+) = a 1,2-diacyl-sn-glycero-3-phosphoethanolamine + CO2 [RHEA:20828]

Pathway: phosphatidylethanolamine biosynthesis (phospholipid metabolism) in Neolewinella xylanilytica.
